MapMan bin: Vesicle trafficking > Golgi-ER retrograde trafficking > vesicle tethering > DSL1 tethering complex > component MIP3
Species: Elaeis guineensis
Database: MapMan bin assignment (PLAZA 5.0)
Identifier: 22.2.3.2.4
Parent bin: Vesicle trafficking > Golgi-ER retrograde trafficking > vesicle tethering > DSL1 tethering complex

Genes assigned to this bin (1):
- p5.00_sc00271_p0032
